Lipids in Nocardiopsis ganjiahuensis DSM 45031
Subsystem of EMBL GEMs Nocardiopsis ganjiahuensis DSM 45031, a genome-scale metabolic model of Nocardiopsis ganjiahuensis DSM 45031. It holds 5 reactions and 4 genes.
The model file names no subsystems; reactions are grouped by the subsystem or pathway that their identifiers have in BiGG, VMH, KEGG or MetaCyc, so a group may be only a fragment of its pathway.

1. Acetyl CoA C acyltransferase  decanoyl CoA (ACACT5r_1), EC 2.3.1.16
   Acetyl-CoA + Decanoyl CoA <-> 3-Oxododecanoyl-CoA + Coenzyme A  (cytosol)
   Genes: WP_017590698.1

2. Acetyl CoA C acyltransferase  dodecanoyl CoA (ACACT6r_1)
   Acetyl-CoA + Dodecanoyl CoA n C120CoA <-> 3-Oxotetradecanoyl-CoA + Coenzyme A  (cytosol)
   Genes: WP_017590698.1

3. Acyl CoA dehydrogenase  2 methylbutnoyl CoA (ACOAD20), EC 1.3.99.2
   O2 + 2 2-Methylbutanoyl-CoA -> 2 H2O + 2 Trans-2-Methylbut-2-enoyl-CoA  (cytosol)
   Genes: WP_017588795.1 or WP_017588892.1

4. Acyl CoA dehydrogenase  decanoyl CoA (ACOAD4_1), EC 1.1.1, 1.3.99.3
   Nicotinamide adenine dinucleotide + Decanoyl CoA <-> Trans-Dec-2-enoyl-CoA + H+ + Nicotinamide adenine dinucleotide - reduced  (cytosol)
   Genes: WP_017588655.1 or WP_017588892.1

5. Acyl CoA dehydrogenase  dodecanoyl CoA (ACOAD5_1)
   Nicotinamide adenine dinucleotide + Dodecanoyl CoA n C120CoA <-> H+ + Nicotinamide adenine dinucleotide - reduced + Trans Dodec 2 enoyl CoA  (cytosol)
   Genes: WP_017588655.1 or WP_017588892.1